Succinyl-CoA degradation in Asarcornis scutulata

Class: Ketone metabolism. Proteins placed by automatic annotation (unreviewed entries).

Sub-pathway: acetoacetyl-CoA from succinyl-CoA
Step 1 of 1: 3-oxoacid CoA-transferase (EC 2.8.3.5). Genes: Oxct1 (ASASCU_R01170, A0A7K7LMX8)
  a 3-oxo acid + succinyl-CoA = a 3-oxoacyl-CoA + succinate [RHEA:24564]
  acetoacetate + succinyl-CoA = acetoacetyl-CoA + succinate [RHEA:25480]
